# Glyoxylate and dicarboxylate metabolism - Flavobacterium magnum
KEGG pathway fmg00630
Organism: Flavobacterium magnum (Prokaryotes > Bacteria > Bacteroidota > Flavobacterium)
Projected from a reference pathway through KEGG orthologs, so not all of it need apply to this organism.
Class: Metabolism > Carbohydrate metabolism

Glyoxylate cycle (module M00012, partly present)
1) Acetyl-CoA + Oxaloacetate <=> Citrate. Citrate + CoA <=> Acetyl-CoA + H2O + Oxaloacetate (R00351, EC 2.3.3.1). Catalysed by citrate synthase: gltA (HYN48_00435).
2) Citrate <=> cis-Aconitate. Citrate <=> cis-Aconitate + H2O (R01325, EC 4.2.1.3). Catalysed by aconitate hydratase: HYN48_00090.
3) cis-Aconitate <=> Isocitrate. Isocitrate <=> cis-Aconitate + H2O (R01900, EC 4.2.1.3). Catalysed by aconitate hydratase: HYN48_00090.
4) Isocitrate => Glyoxylate. Reaction R00479. No gene is listed for this step.
5) Acetyl-CoA + Glyoxylate => (S)-Malate. Reaction R00472 or R00473 then R10612. No gene is listed for this step.
6) (S)-Malate <=> Oxaloacetate. (S)-Malate + NAD+ <=> Oxaloacetate + NADH + H+ (R00342, EC 1.1.1.37). Catalysed by malate dehydrogenase: HYN48_14525.

Propanoyl-CoA metabolism, propanoyl-CoA => succinyl-CoA (module M00741, partly present)
1) Propanoyl-CoA => (S)-Methylmalonyl-CoA. Reaction R01859. No gene is listed for this step.
2) (S)-Methylmalonyl-CoA => (R)-Methylmalonyl-CoA. (R)-Methylmalonyl-CoA <=> (S)-Methylmalonyl-CoA (R02765, EC 5.1.99.1). Catalysed by methylmalonyl-CoA/ethylmalonyl-CoA epimerase: mce (HYN48_03930).
3) (R)-Methylmalonyl-CoA <=> Succinyl-CoA (R00833, EC 5.4.99.2). Catalysed by methylmalonyl-CoA mutase: HYN48_07685, HYN48_07695.

Further reactions
- Acetyl-CoA => Acetoacetyl-CoA. 2 Acetyl-CoA <=> CoA + Acetoacetyl-CoA (R00238, EC 2.3.1.9). Catalysed by acetyl-CoA C-acetyltransferase: HYN48_11565.
- (2S)-Ethylmalonyl-CoA <=> (2R)-Ethylmalonyl-CoA (R09979, EC 5.1.99.1). Catalysed by methylmalonyl-CoA/ethylmalonyl-CoA epimerase: mce.
- Hydrogen peroxide => Oxygen. 2 Hydrogen peroxide <=> Oxygen + 2 H2O (R00009, EC 1.11.1.6). Catalysed by catalase: katE (HYN48_09735).
- Glycine => L-Serine. 5,10-Methylenetetrahydrofolate + Glycine + H2O <=> Tetrahydrofolate + L-Serine (R00945, EC 2.1.2.1). Catalysed by glycine hydroxymethyltransferase: glyA (HYN48_08385).
- Glycine => Ammonia. Glycine + Tetrahydrofolate + NAD+ <=> 5,10-Methylenetetrahydrofolate + Ammonia + CO2 + NADH + H+ (R01221, EC 1.4.1.27). Catalysed by glycine cleavage system P protein (glycine dehydrogenase): gcvP (HYN48_06290); dihydrolipoyl dehydrogenase: lpdA (HYN48_10395), lpdA (HYN48_10625); glycine cleavage system T protein (aminomethyltransferase): gcvT (HYN48_11610); glycine cleavage system H protein: gcvH (HYN48_05235).
- L-Glutamate => L-Glutamine. ATP + L-Glutamate + Ammonia <=> ADP + Orthophosphate + L-Glutamine (R00253, EC 6.3.1.2). Catalysed by glutamine synthetase: HYN48_09975.
- Acetate => Acetyl-CoA. ATP + Acetate + CoA <=> AMP + Diphosphate + Acetyl-CoA (R00235, EC 6.2.1.1). Catalysed by acetyl-CoA synthetase: acs (HYN48_11295).

Compounds on the reference map, across all species
Oxygen; CO2; Ammonia; Pyruvate; Acetyl-CoA; L-Glutamate; 2-Oxoglutarate; Hydrogen peroxide; Acetate; Oxaloacetate; Glycine; Succinate; Glyoxylate; Formate; L-Glutamine; L-Serine; Succinyl-CoA; Propanoyl-CoA; Glycerone phosphate; Butanoyl-CoA; (S)-Malate; Citrate; Glycolate; Hydroxypyruvate; 3-Phospho-D-glycerate; Oxalate; D-Glycerate; Glycolaldehyde; Isocitrate; Oxalyl-CoA; Acetoacetyl-CoA; cis-Aconitate; meso-Tartaric acid; 2-Phospho-D-glycerate; (S)-Methylmalonyl-CoA; Formyl-CoA; Crotonoyl-CoA; Pentanoyl-CoA; (R,R)-Tartaric acid; Dihydroxyfumarate; 2-Phosphoglycolate; 4-Hydroxy-2-oxoglutarate; 2-Hydroxy-3-oxopropanoate; D-Ribulose 1,5-bisphosphate; (R)-Methylmalonyl-CoA; Ethylene glycol; Mesaconate; 3-Ethylmalate; 3-Oxalomalate; 3-Propylmalate; Formyl phosphate; 2-Hydroxy-3-oxoadipate; 2-Hydroxy-3-oxosuccinate; trans-2,3-Epoxysuccinate; (R)-3-Hydroxybutanoyl-CoA; L-threo-3-Methylaspartate; L-Malyl-CoA; L-erythro-3-Methylmalyl-CoA; 2-Methylfumaryl-CoA; N-Formylderivatives; (2S)-Ethylmalonyl-CoA; (2S)-Methylsuccinyl-CoA; (2R)-Ethylmalonyl-CoA; D-Ribulose 1-phosphate

Modules complete in this genome
- Glycine cleavage system (M00621)

Related pathways
- Glycolysis / Gluconeogenesis; Citrate cycle (TCA cycle); Pentose phosphate pathway; Ascorbate and aldarate metabolism; Fatty acid degradation; Purine metabolism; Alanine, aspartate and glutamate metabolism; Glycine, serine and threonine metabolism; Pyruvate metabolism; Carbon fixation by Calvin cycle; Vitamin B6 metabolism; Nitrogen metabolism
